A KEGG organism pathway
Organism: Thermotoga neapolitana (Prokaryotes > Bacteria > Thermotogota > Thermotoga)
Derived from the reference map by orthology, which does not show that the pathway is active here.

[Reactions]
- 1-Hydroxymethylnaphthalene => 1-Naphthaldehyde. 1-Hydroxymethylnaphthalene + NAD+ <=> 1-Naphthaldehyde + NADH + H+ (R06917, EC 1.1.1.1). Catalysed by alcohol dehydrogenase: CTN_0580.
- (2-Naphthyl)methanol => 2-Naphthaldehyde. (2-Naphthyl)methanol + NAD+ <=> 2-Naphthaldehyde + NADH + H+ (R06927, EC 1.1.1.1). Catalysed by alcohol dehydrogenase: CTN_0580.

The pathway described above: Naphthalene degradation - Thermotoga neapolitana
KEGG pathway tna00626
Class: Metabolism > Xenobiotics biodegradation and metabolism
